Monobactam biosynthesis - Symbiobacterium thermophilum
KEGG pathway sth00261
Organism: Symbiobacterium thermophilum (Prokaryotes > Bacteria > Clostridia > Symbiobacterium)
Projected from a reference pathway through KEGG orthologs, so not all of it need apply to this organism.
Class: Metabolism > Biosynthesis of other secondary metabolites

Reactions:
- L-Aspartate => 4-Phospho-L-aspartate. ATP + L-Aspartate <=> ADP + 4-Phospho-L-aspartate (R00480, EC 2.7.2.4). Catalysed by aspartate kinase: STH1548, STH1686.
- Sulfate => Adenylyl sulfate. ATP + Sulfate <=> Diphosphate + Adenylyl sulfate (R00529, EC 2.7.7.4). Catalysed by sulfate adenylyltransferase: STH1143.
- Pyruvate + L-Aspartate 4-semialdehyde => (2S,4S)-4-Hydroxy-2,3,4,5-tetrahydrodipicolinate. L-Aspartate 4-semialdehyde + Pyruvate <=> (2S,4S)-4-Hydroxy-2,3,4,5-tetrahydrodipicolinate + H2O (R10147, EC 4.3.3.7). Catalysed by 4-hydroxy-tetrahydrodipicolinate synthase: STH1549.
- (2S,4S)-4-Hydroxy-2,3,4,5-tetrahydrodipicolinate => 2,3,4,5-Tetrahydrodipicolinate. 2,3,4,5-Tetrahydrodipicolinate + NAD+ + H2O <=> (2S,4S)-4-Hydroxy-2,3,4,5-tetrahydrodipicolinate + NADH + H+ (R04198, EC 1.17.1.8). Catalysed by 4-hydroxy-tetrahydrodipicolinate reductase: STH1544.
- (2S,4S)-4-Hydroxy-2,3,4,5-tetrahydrodipicolinate => 2,3,4,5-Tetrahydrodipicolinate. 2,3,4,5-Tetrahydrodipicolinate + NADP+ + H2O <=> (2S,4S)-4-Hydroxy-2,3,4,5-tetrahydrodipicolinate + NADPH + H+ (R04199, EC 1.17.1.8). Catalysed by 4-hydroxy-tetrahydrodipicolinate reductase: STH1544.

Other genes on the map:
- STH1547: aspartate-semialdehyde dehydrogenase [K00133; EC 1.2.1.11]
